5-phospho-alpha-D-ribose 1-diphosphate biosynthesis in Caballeronia mineralivorans PML1(12)

Class: Metabolic intermediate biosynthesis. Proteins placed by automatic annotation (unreviewed entries).

Sub-pathway: 5-phospho-alpha-D-ribose 1-diphosphate from D-ribose 5-phosphate (route I)
Step 1 of 1: ribose-phosphate diphosphokinase (EC 2.7.6.1). Genes: prs (EOS_28810, A0A0J1CPZ9)
  D-ribose 5-phosphate + ATP = 5-phospho-alpha-D-ribose 1-diphosphate + AMP + H(+) [RHEA:15609]

Sub-pathway: 5-phospho-alpha-D-ribose 1-diphosphate from D-ribose 5-phosphate (route II)
Step 3 of 3: ribose 1,5-bisphosphate phosphokinase (EC 2.7.4.23). Genes: phnN (EOS_38460, A0A0J1CKL0)
  alpha-D-ribose 1,5-bisphosphate + ATP = 5-phospho-alpha-D-ribose 1-diphosphate + ADP [RHEA:20109]
Step 3 of 3: ribose 1,5-bisphosphate phosphokinase (EC 2.7.4.23); thymidine phosphorylase (EC 2.4.2.4). Genes: phnN (EOS_16435, A0A0J1CX38)
  alpha-D-ribose 1,5-bisphosphate + ATP = 5-phospho-alpha-D-ribose 1-diphosphate + ADP [RHEA:20109]
  thymidine + phosphate = 2-deoxy-alpha-D-ribose 1-phosphate + thymine [RHEA:16037]
